Drain reactions (Biosynthetic precursors) in Aspergillus oryzae
Subsystem of pAo_NRRL_35890 (panAsp-GEM), a genome-scale metabolic model of Aspergillus oryzae. It holds 5 reactions.

Boundary reactions, cytoplasm, leaves the system: pyruvate; 2-oxoglutarate; oxaloacetate.

Boundary reactions, mitochondrion, leaves the system: 2-oxoglutarate; oxaloacetate.